L-serine biosynthesis in Methanoregula formicica SMSP

Class: Amino-acid biosynthesis. Proteins placed by automatic annotation (unreviewed entries).

Sub-pathway: L-serine from 3-phospho-D-glycerate
Step 1 of 3: phosphoglycerate dehydrogenase (EC 1.1.1.95). Genes: Metfor_0589 (L0HCZ9)
  (2R)-3-phosphoglycerate + NAD(+) = 3-phosphooxypyruvate + NADH + H(+) [RHEA:12641]
